tyrosine degradation I

Organism: Amborella trichopoda
Source: Plant Reactome R-ATR-1119506

Inferred computationally, by protein orthology, from the curated rice pathway; names of forms and residue numbers follow that pathway's proteins.

Part of: Amino acid catabolism

Steps, following the curated links (steps without a link are placed after those that make their inputs):

Step 1: Tyrosine aminotransferase
Reaction: L-Tyr + 2OG → L-Glu + HPP
Location: cytosol
Enzyme or catalyst: LOC18425344, L-tyrosine:2-oxoglutarate transaminase activity (EC 2.6.1.5)
Where:
  L-Tyr = L-tyrosine zwitterion
  2OG = 2-oxoglutarate(2-)
  L-Glu = L-glutamate(1-)
  HPP = 3-(4-hydroxyphenyl)pyruvate
Leads to: step 2

Step 2: Conversion of HPP to HGTA
Reaction: HPP + O2 → CO2 + HGTA
Location: cytosol
Enzyme or catalyst: AMTR_s00032p00156310, 4-hydroxyphenylpyruvate dioxygenase activity (EC 1.13.11.27)
Where:
  HGTA = homogentisate
Leads to: step 3

Step 3: Homogentisate 1,2-dioxygenase
Reaction: O2 + HGTA → 4MAA
Location: cytosol
Enzyme or catalyst: HGO, homogentisate 1,2-dioxygenase activity (EC 1.13.11.5)
Where:
  4MAA = 4-maleylacetoacetate
Leads to: step 4

Step 4: Maleylacetoacetate isomerase
Reaction: 4MAA → 4FAA
Location: cytosol
Enzyme or catalyst: LOC18427841, maleylacetoacetate isomerase activity (EC 5.2.1.2)
Where:
  4FAA = 4-fumarylacetoacetate(2-)
Leads to: step 5

Step 5: Fumarylacetoacetase
Reaction: H2O + 4FAA → fumarate + ACA
Location: mitochondrion
Enzyme or catalyst: fumarylacetoacetase, fumarylacetoacetase activity (EC 3.7.1.2)
Where:
  fumarate = fumaric acid
  ACA = acetoacetic acid
  fumarylacetoacetase = any of LOC18445055, LOC18429746

Step 6: Tyrosine aminotransferase
Reaction: L-Tyr [plastid] + 2OG [plastid stroma] → L-Glu [plastid stroma] + p-hydroxyphenylpyruvate [plastid]
Enzyme or catalyst: AAT [plastid], L-tyrosine:2-oxoglutarate transaminase activity (EC 2.6.1.5)
Where:
  p-hydroxyphenylpyruvate = 4-hydroxyphenylpyruvic acid

Participating genes (7): AAT, AMTR_s00032p00156310, HGO, LOC18425344, LOC18427841, LOC18429746, LOC18445055